ZNF530: predicted functional interactions
Reactome functional interaction network. Organism: Homo sapiens.

- ZNF530 has a predicted functional interaction (classifier score) with KLF16 (0.89), SCRT1 (0.89), VEZF1 (0.89), ZIK1 (0.89), ZNF100 (0.89), ZNF101 (0.89), ZNF135 (0.89), ZNF14 (0.88), ZNF142 (0.90), ZNF213 (0.89), ZNF223 (0.89), ZNF233 (0.89), ZNF256 (0.91), ZNF304 (0.89), ZNF341 (0.89), ZNF404 (0.89), ZNF408 (0.89), ZNF410 (0.89), ZNF416 (0.89), ZNF418 (0.89), ZNF419 (0.89), ZNF433 (0.89), ZNF439 (0.89), ZNF44 (0.89), ZNF440 (0.89), ZNF441 (0.91), ZNF442 (0.89), ZNF443 (0.89), ZNF468 (0.89), ZNF48 (0.89), ZNF480 (0.89), ZNF483 (0.89), ZNF510 (0.89), ZNF517 (0.89), ZNF524 (0.89), ZNF528 (0.88), ZNF548 (0.88), ZNF549 (0.88), ZNF550 (0.89), ZNF563 (0.89), ZNF564 (0.89), ZNF566 (0.88), ZNF57 (0.89), ZNF579 (0.89), ZNF586 (0.89), ZNF594 (0.89), ZNF599 (0.89), ZNF610 (0.89), ZNF625 (0.89), ZNF627 (0.89), ZNF664 (0.89), ZNF677 (0.89), ZNF680 (0.89), ZNF682 (0.89), ZNF687 (0.89), ZNF689 (0.89), ZNF696 (0.89), ZNF700 (0.91), ZNF709 (0.89), ZNF740 (0.88), ZNF776 (0.90), ZNF791 (0.89), ZNF799 (0.89), ZNF800 (0.89), ZNF823 (0.89), ZNF844 (0.89), ZNF878 (0.89).